MapMan bin: Cell wall organisation > sporopollenin > biosynthesis > fatty acyl-CoA reductase (MS2)
Species: Ananas comosus
Database: MapMan bin assignment (PLAZA 5.0)
Identifier: 21.8.1.4
Parent bin: Cell wall organisation > sporopollenin > biosynthesis

Genes assigned to this bin (1):
- LOC109721465 (fatty acyl-CoA reductase 2)
